Glutathione metabolism - Orientia tsutsugamushi Boryong
KEGG pathway ots00480
Organism: Orientia tsutsugamushi Boryong (Prokaryotes > Bacteria > Alphaproteobacteria > Orientia)
Derived from the reference map by orthology, which does not show that the pathway is active here.
Class: Metabolism > Metabolism of other amino acids

[Reactions]
* Cys-Gly => Glycine + L-Cysteine. Cys-Gly + H2O <=> L-Cysteine + Glycine (R00899, EC 3.4.11.1). Catalysed by leucyl aminopeptidase: pepA (OTBS_1135).
* RX + Glutathione => R-S-Glutathione. RX + Glutathione <=> Halide + R-S-Glutathione (R03522, EC 2.5.1.18). Catalysed by glutathione S-transferase: gst (OTBS_1589).
* R-S-Cysteinylglycine => S-Substituted L-cysteine + Glycine. R-S-Cysteinylglycine + H2O <=> S-Substituted L-cysteine + Glycine (R04951, EC 3.4.11.1). Catalysed by leucyl aminopeptidase: pepA.
* NADP+ => NADPH. Isocitrate + NADP+ <=> 2-Oxoglutarate + CO2 + NADPH + H+ (R00267, EC 1.1.1.42). Catalysed by isocitrate dehydrogenase: icd (OTBS_0842).
